Pathway: Polyketide sugar unit biosynthesis - Elioraea tepida
KEGG pathway elio00523
Organism: Elioraea tepida (Prokaryotes > Bacteria > Alphaproteobacteria > Elioraea)
The steps and any description are KEGG's general ones. This genome's genes are matched to them by orthology.
Class: Metabolism > Metabolism of terpenoids and polyketides

[dTDP-L-Rha biosynthesis, Glc-1P => dTDP-L-Rha (module M00793, partly present)]
1) D-Glucose 1-phosphate => dTDP-glucose. dTTP + D-Glucose 1-phosphate <=> Diphosphate + dTDP-glucose (R02328, EC 2.7.7.24). Catalysed by glucose-1-phosphate thymidylyltransferase: rfbA (KO353_15190).
2) dTDP-glucose => dTDP-4-oxo-6-deoxy-D-glucose. dTDP-glucose <=> dTDP-4-oxo-6-deoxy-D-glucose + H2O (R06513, EC 4.2.1.46). Catalysed by dTDP-glucose 4,6-dehydratase: rfbB (KO353_15185), KO353_01735.
3) dTDP-4-oxo-6-deoxy-D-glucose => dTDP-4-dehydro-beta-L-rhamnose. Reaction R06514. No gene is listed for this step.
4) dTDP-4-dehydro-beta-L-rhamnose => dTDP-L-rhamnose. dTDP-L-rhamnose + NADP+ <=> dTDP-4-dehydro-beta-L-rhamnose + NADPH + H+ (R02777, EC 1.1.1.133). Catalysed by dTDP-4-dehydrorhamnose reductase: KO353_01765.
